# Solute transport > channels > CorA family

Organism: Cyanidioschyzon merolae
Source: MapMan bin assignment (Mercator4 X4, Ensembl Plants 39)

Solute transport > channels > CorA family > MRS/MGT metal cation transporter (6):
- CYME_CMI065C (similar to mitochondrial magnesium transporter Mrs2p)
- CYME_CMI180C (similar to mitochondrial magnesium transporter Mrs2p)
- CYME_CMI181C (similar to mitochondrial magnesium transporter Mrs2p)
- CYME_CMM153C (similar to mitochondrial magnesium transporter Mrs2p)
- CYME_CMM287C (similar to mitochondrial magnesium transporter Mrs2p)
- CYME_CMM288C (similar to mitochondrial magnesium transporter Mrs2p)

Identifier: 24.3.3
Parent bin: Solute transport > channels
Child terms with annotated genes: Solute transport > channels > CorA family > MRS/MGT metal cation transporter (6)
